DTTP biosynthesis in Erythrobacter longus

Class: Pyrimidine metabolism. Proteins placed by automatic annotation (unreviewed entries).

Member: thymidylate synthase (EC 2.1.1.45). Genes: thyA (EH31_00825, A0A074MHA2)
  dUMP + (6R)-5,10-methylene-5,6,7,8-tetrahydrofolate = 7,8-dihydrofolate + dTMP [RHEA:12104]
